One subsystem of ecModel_batch (Yeast-Species-GEMs, ec_Lachancea_fermentati_GEM), a genome-scale metabolic model of Lachancea fermentati: 14 reactions and 15 genes.

- ATP + L-methionine + tRNA(Met) → AMP + diphosphate + Met-tRNA(Met) in the mitochondrion. methionyl-tRNA synthetase (EC 6.1.1.10), encoded by MSM1 [A0A1G4ME96_LACFM].
- H+ + NADPH + TRX1 disulphide → NADP(+) + TRX1 in the cytoplasm. thioredoxin reductase (NADPH) (EC 1.8.1.9), encoded by (TRR1 [YDR353W] and TRX2 [A0A1G4M788_LACFM]) or (TRR1 [YDR353W] and TRX1 [YLR043C]) or TRR1 [YDR353W].
- ATP + H+ + sulphate + 1.1384e-05 prot_A0A1G4M6Z8 → 5'-adenylyl sulfate + diphosphate in the cytoplasm. sulfate adenylyltransferase (No1), encoded by MET3 [A0A1G4M6Z8_LACFM].
- H+ + NADPH + TRX1 disulphide → pmet_r_1039 in the mitochondrion. thioredoxin reductase (NADPH) (arm), encoded by (TRX3 [A0A1G4M8Y5_LACFM] and TRR2 [A0A1G4MEJ2_LACFM]) or (TRX3 [A0A1G4M8Y5_LACFM] and GLR1 [A0A1G4MIC8_LACFM]).
- pmet_r_1039 [mitochondrion] + 8.3417e-06 prot_A0A1G4M8Y5 [cytoplasm] + 8.3417e-06 prot_A0A1G4MEJ2 [cytoplasm] → NADP(+) [mitochondrion] + TRX1 [mitochondrion]. thioredoxin reductase (NADPH) (No1), encoded by TRX3 [A0A1G4M8Y5_LACFM] and TRR2 [A0A1G4MEJ2_LACFM].
- pmet_r_1039 [mitochondrion] + 8.3417e-06 prot_A0A1G4M8Y5 [cytoplasm] + 8.3417e-06 prot_A0A1G4MIC8 [cytoplasm] → NADP(+) [mitochondrion] + TRX1 [mitochondrion]. thioredoxin reductase (NADPH) (No2), encoded by TRX3 [A0A1G4M8Y5_LACFM] and GLR1 [A0A1G4MIC8_LACFM].
- 5-methyltetrahydropteroyltri-L-glutamic acid + L-homocysteine → L-methionine + tetrahydropteroyltri-L-glutamic acid in the cytoplasm. 5-methyltetrahydropteroyltriglutamate-homocysteine S-methyltransferase (EC 2.1.1.14), encoded by MET6 [A0A1G4M7H4_LACFM].
- ATP + L-methionine + tRNA(Met) → AMP + diphosphate + Met-tRNA(Met) in the cytoplasm. methionyl-tRNA synthetase (EC 6.1.1.10), encoded by MES1 [A0A1G4MEC3_LACFM].
- H2O + L-cystathionine → ammonium + L-homocysteine + pyruvate in the cytoplasm. cystathionine b-lyase (EC 4.4.1.8), encoded by STR3 [A0A1G4MB89_LACFM].
- 5-methyltetrahydrofolate + L-homocysteine → H+ + L-methionine + THF in the cytoplasm. methionine synthase (EC 2.1.1.14), encoded by MET6 [A0A1G4M7H4_LACFM].
- H2O + L-cystathionine → 2-oxobutanoate + ammonium + L-cysteine in the cytoplasm. cystathionine g-lyase (EC 4.4.1.1), encoded by CYS3 [A0A1G4MC47_LACFM].
- L-cysteine + O-acetyl-L-homoserine → acetate + H+ + L-cystathionine in the cytoplasm. cystathionine gamma-synthase (EC 2.5.1.48), encoded by STR2 [YJR130C].
- H+ + L-cystathionine + succinate → L-cysteine + O-succinyl-L-homoserine in the cytoplasm. O-succinylhomoserine lyase (L-cysteine) (reversible) (EC 4.4.1.1), encoded by YLL058W or YML082W [A0A1G4MGL6_LACFM] or CYS3 [A0A1G4MC47_LACFM].
- L-cysteine + O-succinyl-L-homoserine → H+ + L-cystathionine + succinate in the cytoplasm. O-succinylhomoserine lyase (L-cysteine) (EC 4.4.1.1), encoded by YLL058W or YML082W [A0A1G4MGL6_LACFM] or CYS3 [A0A1G4MC47_LACFM].

Subsystem: Selenocompound metabolism